Glycerolipid metabolism - Sphingobium xenophagum
KEGG pathway shyd00561
Organism: Sphingobium xenophagum (Prokaryotes > Bacteria > Alphaproteobacteria > Sphingobium)
The steps and any description are KEGG's general ones. This genome's genes are matched to them by orthology.
Class: Metabolism > Lipid metabolism

## Reactions
* 1-Acyl-sn-glycerol 3-phosphate => Phosphatidate. Phosphatidate + CoA <=> 1-Acyl-sn-glycerol 3-phosphate + Acyl-CoA (R02241, EC 2.3.1.51). Catalysed by 1-acyl-sn-glycerol-3-phosphate acyltransferase: CJD35_04295.
* Glycerol => sn-Glycerol 3-phosphate. ATP + Glycerol <=> ADP + sn-Glycerol 3-phosphate (R00847, EC 2.7.1.30). Catalysed by glycerol kinase: glpK (CJD35_17920).
* Acyl phosphate + sn-Glycerol 3-phosphate => 1-Acyl-sn-glycerol 3-phosphate. Acyl phosphate + sn-Glycerol 3-phosphate <=> 1-Acyl-sn-glycerol 3-phosphate + Orthophosphate (R12241, EC 2.3.1.275). Catalysed by acyl phosphate:glycerol-3-phosphate acyltransferase: plsY (CJD35_12900).
* 1,2-Diacyl-sn-glycerol => 1,2-Diacyl-3-alpha-D-glucosyl-sn-glycerol. UDP-glucose + 1,2-Diacyl-sn-glycerol <=> UDP + 1,2-Diacyl-3-alpha-D-glucosyl-sn-glycerol (R10850, EC 2.4.1.337). Catalysed by 1,2-diacylglycerol 3-alpha-glucosyltransferase/glucuronosyltransferase: CJD35_00235.
* D-Glyceraldehyde <=> D-Glycerate. D-Glyceraldehyde + NAD+ + H2O <=> D-Glycerate + NADH + H+ (R01752, EC 1.2.1.3). Catalysed by aldehyde dehydrogenase (NAD+): CJD35_08030, CJD35_15955, CJD35_16570, CJD35_17570, CJD35_17595.
* D-Glycerate => 3-Phospho-D-glycerate. ATP + D-Glycerate <=> ADP + 3-Phospho-D-glycerate (R01514, EC 2.7.1.31). Catalysed by D-glycerate 3-kinase: CJD35_14925.
* D-Glycerate => 2-Phospho-D-glycerate. D-Glycerate + ATP <=> 2-Phospho-D-glycerate + ADP (R08572, EC 2.7.1.165). Catalysed by glycerate 2-kinase: CJD35_19520.
* Acyl-[acyl-carrier protein] => Acyl phosphate. Acyl-[acyl-carrier protein] + Orthophosphate <=> Acyl phosphate + Acyl-carrier protein (R12240, EC 2.3.1.274). Catalysed by phosphate acyltransferase: CJD35_03440.

## Compounds on the reference map, across all species
UDP-glucose; Acyl-CoA; sn-Glycerol 3-phosphate; D-Glucose 1-phosphate; Glycerone phosphate; Glycerol; Fatty acid; Acyl-[acyl-carrier protein]; Glycerone; 3-Phospho-D-glycerate; D-Glycerate; Phosphatidate; Triacylglycerol; D-Glyceraldehyde; 2-Phospho-D-glycerate; 1,2-Diacyl-sn-glycerol; 1-Acyl-sn-glycerol 3-phosphate; 3-Hydroxypropanal; 1-Acylglycerol; Acyl phosphate; Propane-1,3-diol; 1,2-Diacyl-3-beta-D-galactosyl-sn-glycerol; 3-D-Glucosyl-1,2-diacylglycerol; 2-Acyl-3-O-(beta-D-galactosyl)-sn-glycerol; 1,2-Diacyl-3-[3-(alpha-D-N-acetylneuraminyl)-beta-D-galactosyl]-sn-glycerol; 3-beta-D-Galactosyl-sn-glycerol; Digalactosyl-diacylglycerol; Acyl1-monogalactosyl-diacylglycerol; Diglucosyldiacylglycerol; Glycerophosphoglycoglycerolipid; Lipoteichoic acid; 1,2-Diacyl-3-alpha-D-glucosyl-sn-glycerol; alpha-Kojibiosyldiacylglycerol; UDP-6-sulfoquinovose; Sulfoquinovosyldiacylglycerol; Glycerophosphoglycoglycerolipid; Lipoteichoic acid; 1,2-Diacyl-3-O-[beta-D-galactosyl-(1->6)-beta-D-galactosyl]-sn-glycerol

## Related pathways
* Glycolysis / Gluconeogenesis; Fatty acid degradation; Glycerophospholipid metabolism
